One subsystem of EMBL GEMs Coprothermobacter proteolyticus DSM 5265, a genome-scale metabolic model of Coprothermobacter proteolyticus DSM 5265: 6 reactions and 4 genes.
The model file names no subsystems; reactions are grouped by the subsystem or pathway that their identifiers have in BiGG, VMH, KEGG or MetaCyc, so a group may be only a fragment of its pathway.

1. D alanyl aminopeptidase, EC 3.4.13.22
   D-Alanyl-D-alanine + H2O → 2 D-Alanine  (extracellular space)
   Genes: WP_012544072.1

2. Imidazolonepropionase, EC 3.5.2, 3.5.2.7
   H2O + 4-Imidazolone-5-propanoate → N-Formimidoyl-L-glutamate  (cytosol)
   Genes: WP_012544437.1

3. Ornithine transacetylase, EC 2.3.1.35
   N2-Acetyl-L-ornithine + L-Glutamate ⇌ N-Acetyl-L-glutamate + L Ornithine  (cytosol)

4. Ornithine carbamoyltransferase, EC 2.1.3.3
   Carbamoyl phosphate + L Ornithine ⇌ L-Citrulline + H+ + Phosphate  (cytosol)
   Genes: WP_012544822.1

5. O succinylhomoserine lyase  methanethiol, EC 4.2.99.9
   O-Succinyl-L-homoserine + Methanethiol → H+ + L-Methionine + Succinate  (cytosol)

6. Tryptophanase  L cysteine, EC 4.4.1.1, 4.4.1.28, 4.4.1.8
   L-Cysteine + H2O → H+ + Hydrogen sulfide + Ammonium + Pyruvate  (cytosol)
   Genes: WP_012543457.1

Genes: WP_012544072.1, WP_012544437.1, WP_012544822.1, WP_012543457.1

Subsystem: Amino acids and related molecules